Organism: Sus scrofa

Inferred computationally, by protein orthology, from the curated human pathway; names of forms and residue numbers follow that pathway's proteins.

Steps in order:

(1) Caspase-8 binds MALT
Equation: MALT1 + active caspase-8 → MALT1:active caspase-8
Takes place in: cytosol
Where:
  active caspase-8 = complex of 2 Caspase-8 dimer
  Caspase-8 dimer = complex of CASP8(217-374), CASP8(385-479)
  MALT1:active caspase-8 = complex of MALT1, active caspase-8
PMID: 22267217, 18691973
Leads to: step 2

(2) ASC binds Caspase-8 complex
Equation: MALT1:active caspase-8 + PYCARD → MALT1 oligomers:active caspase-8:ASC
Takes place in: cytosol
Where:
  MALT1 oligomers:active caspase-8:ASC = complex of MALT1:active caspase-8, PYCARD
PMID: 22267217, 12646168
Leads to: step 3

(3) Caspase-8 cleaves IL1B precursor
Equation: Homologues of IL1B(1-269) → Homologues of IL1B(117-269) + Homologues of IL1B(1-116)
Takes place in: cytosol
Catalyst: MALT1 oligomers:active caspase-8:ASC, cysteine-type endopeptidase activity (active unit: active caspase-8) (EC 3.4.22.-)
Where:
  Homologues of IL1B(1-269) = any of IL1B(1-269), IL1B(1-269) homologue A0A287AFR7, LOC110255300(1-269), LOC110258578(1-269)
  Homologues of IL1B(117-269) = any of IL1B(117-269), IL1B(117-269) homologue A0A287AFR7, LOC110255300(117-269), LOC110258578(117-269)
  Homologues of IL1B(1-116) = any of IL1B(1-116), IL1B(1-116) homologue A0A287AFR7, LOC110255300(1-116), LOC110258578(1-116)
PMID: 22267217, 1574116

Members (7): A0A287AFR7, CASP8, IL1B, LOC110255300, LOC110258578, MALT1, PYCARD

These steps make up the pathway: CLEC7A/inflammasome pathway
Reactome R-SSC-5660668

Parent pathway: CLEC7A (Dectin-1) signaling

PMID: 22267217, 21531876